Organism: Calotropis gigantea
Source: CgiganteaCyc enzyme list, placed on PMN pathways by enzyme name (computationally predicted pathway/genome database)

Steps:
1. H2O + L-arginine => urea + L-ornithine (EC 3.5.3.1)
   enzyme: arginase, encoded by CAL_G006375
2. L-ornithine + H+ => putrescine + CO2 (EC 4.1.1.17)
   no enzyme is linked to this step in the database

Genes (1): CAL_G006375

This is the pathway putrescine biosynthesis III

Identifier: PWY-46
Synonyms: ODC pathway
Pathway class: Putrescine Biosynthesis
Part of: superpathway of polyamine biosynthesis II
Linked pathways: putrescine -> spermidine biosynthesis I
Evidence in the reference record: experimental

Summary (from the reference record of this pathway):
General Backround The polyamines (the most common of which are putrescine, spermidine, and spermine) are a group of positively charged organic polycations that are involved in many biological processes, including binding to nucleic acids, stabilizing membranes, and stimulating several enzymes [PMID 3157043, 4873311, 1409623, 2185470]. While it is clear that polyamines are essential for normal cell growth, we still do not fully understand their specific molecular functions in vivo [PMID 3157043]. putrescine and spermidine are found in all life forms, and spermine is found mostly in eukaryotes. putrescine can be formed either directly from L-ornithine by ornithine decarboxylase (ODC) (see putrescine biosynthesis III) or indirectly from L-arginine by arginine decarboxylase (ADC) (see putrescine biosynthesis I and putrescine biosynthesis II). While the ODC pathway was considered the only mammalian pathway for polyamine biosynthesis, recently the presence of the ADC pathway in mammals has been demonstrated [PMID 11804860, 14738999]. In higher plants the presence of both pathways has been known for some time [PMID 11537482]. In bacteria, both pathways are common, and are often found side by side in the same organism [PMID 3157043]. About This Pathway In the ODC pathway putrescine is generated in a single reaction from L-ornithine by the enzyme ornithine decarboxylase. L-ornithine can be decarboxylated into putrescine for two purposes - either anabolically, for the generation of putrescine as a polyamine on its own, or as a precursor of spermidine, or catabolically, as a carbon and nitrogen source. Catabolic L-ornithine degradation is illustrated in the pathway superpathway of ornithine degradation. Enteric bacteria possess two forms of ornithine decarboxylase, a biosynthetic (or constitutive) form (for example, ornithine decarboxylase, biosynthetic), apparently present in all strains of Escherichia coli, and a biodegradative (or inducible) form (for example, ornithine decarboxylase, degradative), which is present in only some strains of Escherichia coli [PMID 3157043, 1939141]. Other organisms, such as Pseudomonas aeruginosa appear to have only a single ornithine decarboxylase, which is regulated in a complex manner to ensure proper expression for both polyamine biosynthesis and catabolism. Biosynthetic ornithine decarboxylase is inhibited by both putrescine and spermidine, and is activated by GTP and other nucleotides [PMID 4370496]. A synthetic compound, difluoromethylornithine, is a very potent mechanism-based (suicide) irreversible inhibitor of most ornithine decarboxylases, which has attracted much attention [PMID 6421528]. Interestingly, the Escherichia coli K-12 enzyme is completely immune to this inhibitor [PMID 6800359]. The formation of putrescine by the catalytic action of ornithine decarboxylase in Saccharomyces cerevisiae has been determined utilizing null mutants of the encoding gene (Δspe1) which are unable to grow but can be rescued by addition of polyamines to the growth medium [PMID 7929015, 7492339]. The regulation of the ornithine decarboxylase activity in yeast has been proposed to occur via an antizyme-like mechanism which controls the degradation of the enzyme [PMID 11535806].
